# Tyrosine metabolism - Duffyella gerundensis
KEGG pathway ege00350
Organism: Duffyella gerundensis (Prokaryotes > Bacteria > Enterobacteria > Duffyella)
The steps and any description are KEGG's general ones. This genome's genes are matched to them by orthology.
Class: Metabolism > Amino acid metabolism

Reactions:
* L-Tyrosine <=> 3-(4-Hydroxyphenyl)pyruvate. L-Tyrosine + 2-Oxoglutarate <=> 3-(4-Hydroxyphenyl)pyruvate + L-Glutamate (R00734, EC 2.6.1.1, 2.6.1.57, 2.6.1.9). Catalysed by aspartate aminotransferase: aspC (EM595_1307); histidinol-phosphate aminotransferase: hisC (EM595_2356); aromatic-amino-acid transaminase: tyrB (EM595_3190).
* Succinate semialdehyde => Succinate. Succinate semialdehyde + NAD+ + H2O <=> Succinate + NADH + H+ (R00713, EC 1.2.1.16). Catalysed by succinate-semialdehyde dehydrogenase / glutarate-semialdehyde dehydrogenase: gabD (EM595_0438), EM595_1344.
* Succinate semialdehyde => Succinate. Succinate semialdehyde + NADP+ + H2O <=> Succinate + NADPH + H+ (R00714, EC 1.2.1.16, 1.2.1.79). Catalysed by succinate-semialdehyde dehydrogenase / glutarate-semialdehyde dehydrogenase: gabD, EM595_1344.
* 3,4-Dihydroxyphenylethyleneglycol <=> 3,4-Dihydroxymandelaldehyde. 3,4-Dihydroxyphenylethyleneglycol + NAD+ <=> 3,4-Dihydroxymandelaldehyde + NADH + H+ (R04880, EC 1.1.1.1). Catalysed by S-(hydroxymethyl)glutathione dehydrogenase / alcohol dehydrogenase: frmA (EM595_2438); acetaldehyde dehydrogenase / alcohol dehydrogenase: adhE (EM595_1985).
